Glycerophospholipid metabolism in Halovenus aranensis

Class: Membrane lipid metabolism. Proteins placed by automatic annotation (unreviewed entries).

Member: sn-glycerol-1-phosphate dehydrogenase (EC 1.1.1.261). Genes: egsA (SAMN05216226_108144, A0A1G8WAY8)
  sn-glycerol 1-phosphate + NADP(+) = dihydroxyacetone phosphate + NADPH + H(+) [RHEA:21416]
  sn-glycerol 1-phosphate + NAD(+) = dihydroxyacetone phosphate + NADH + H(+) [RHEA:21412]
Member: CDP-2,3-bis-(O-geranylgeranyl)-sn-glycerol synthase (EC 2.7.7.67). Genes: carS (SAMN05216226_10531, A0A1G8UP74)
  2,3-bis-O-(geranylgeranyl)-sn-glycerol 1-phosphate + CTP + H(+) = CDP-2,3-bis-O-(geranylgeranyl)-sn-glycerol + diphosphate [RHEA:25690]
